A KEGG organism pathway
Organism: Cellulomonas chengniuliangii (Prokaryotes > Bacteria > Actinomycetota > Cellulomonas)
Derived from the reference map by orthology, which does not show that the pathway is active here.

Reaction sequence 1:
1. Pyruvate + Thiamin diphosphate => 2-(alpha-Hydroxyethyl)thiamine diphosphate. Pyruvate + Thiamin diphosphate <=> 2-(alpha-Hydroxyethyl)thiamine diphosphate + CO2 (R00014, EC 1.2.4.1). Catalysed by pyruvate dehydrogenase E1 component: aceE (NP064_06190).
2. 2-(alpha-Hydroxyethyl)thiamine diphosphate + Enzyme N6-(lipoyl)lysine <=> [Dihydrolipoyllysine-residue acetyltransferase] S-acetyldihydrolipoyllysine + Thiamin diphosphate (R03270, EC 1.2.4.1). Catalysed by pyruvate dehydrogenase E1 component: aceE.
3. [Dihydrolipoyllysine-residue acetyltransferase] S-acetyldihydrolipoyllysine => Acetyl-CoA + Enzyme N6-(dihydrolipoyl)lysine. Acetyl-CoA + Enzyme N6-(dihydrolipoyl)lysine <=> CoA + [Dihydrolipoyllysine-residue acetyltransferase] S-acetyldihydrolipoyllysine (R02569, EC 2.3.1.12). Catalysed by pyruvate dehydrogenase E2 component (dihydrolipoyllysine-residue acetyltransferase): sucB (NP064_06540).
  Alternative to steps 1-3: Pyruvate => Acetyl-CoA. Pyruvate + CoA + NAD+ <=> Acetyl-CoA + CO2 + NADH + H+ (R00209, EC 1.2.1.104). Catalysed by pyruvate dehydrogenase E1 component: aceE; dihydrolipoyl dehydrogenase: lpdA (NP064_06545); pyruvate dehydrogenase E2 component (dihydrolipoyllysine-residue acetyltransferase): sucB.
4. Enzyme N6-(dihydrolipoyl)lysine <=> Enzyme N6-(lipoyl)lysine. Enzyme N6-(dihydrolipoyl)lysine + NAD+ <=> Enzyme N6-(lipoyl)lysine + NADH + H+ (R07618, EC 1.8.1.4). Catalysed by dihydrolipoyl dehydrogenase: lpdA.

Reaction sequence 2:
1. Octanoyl-[acp] => [Lipoyl-carrier protein E2]-N6-octanoyl-L-lysine. Octanoyl-[acp] + Lipoyl-carrier protein E2 <=> [Lipoyl-carrier protein E2]-N6-octanoyl-L-lysine + Acyl-carrier protein (R12427, EC 2.3.1.181). Catalysed by lipoyl(octanoyl) transferase: lipB (NP064_06510).
2. [Lipoyl-carrier protein E2]-N6-octanoyl-L-lysine => Enzyme N6-(dihydrolipoyl)lysine. [Lipoyl-carrier protein E2]-N6-octanoyl-L-lysine + [Fe-S] cluster scaffold protein carrying a [4Fe-4S]2+ cluster + 2 S-Adenosyl-L-methionine + 2 Reduced [2Fe-2S] ferredoxin + 8 H+ <=> Enzyme N6-(dihydrolipoyl)lysine + [Fe-S] cluster scaffold protein + 2 Hydrogen sulfide + 4 Fe2+ + 2 L-Methionine + 2 5'-Deoxyadenosine + 2 Oxidized [2Fe-2S] ferredoxin (R12423, EC 2.8.1.8). Catalysed by lipoyl synthase: lipA (NP064_06495).
3. From the substrate of step 1: Octanoyl-[acp] => [Glycine cleavage system H]-N6-octanoyl-L-lysine. Octanoyl-[acp] + Glycine cleavage system H <=> [Glycine cleavage system H]-N6-octanoyl-L-lysine + Acyl-carrier protein (R12428, EC 2.3.1.181). Catalysed by lipoyl(octanoyl) transferase: lipB.
4. [Glycine cleavage system H]-N6-octanoyl-L-lysine => Dihydrolipoylprotein. [Glycine cleavage system H]-N6-octanoyl-L-lysine + [Fe-S] cluster scaffold protein carrying a [4Fe-4S]2+ cluster + 2 S-Adenosyl-L-methionine + 2 Reduced [2Fe-2S] ferredoxin + 8 H+ <=> Dihydrolipoylprotein + [Fe-S] cluster scaffold protein + 2 Hydrogen sulfide + 4 Fe2+ + 2 L-Methionine + 2 5'-Deoxyadenosine + 2 Oxidized [2Fe-2S] ferredoxin (R12424, EC 2.8.1.8). Catalysed by lipoyl synthase: lipA.

Reaction sequence 3:
1. Glycine + Lipoylprotein <=> [Protein]-S8-aminomethyldihydrolipoyllysine + CO2 (R03425, EC 1.4.4.2). Catalysed by glycine cleavage system P protein (glycine dehydrogenase): gcvP (NP064_00305).
2. [Protein]-S8-aminomethyldihydrolipoyllysine + Tetrahydrofolate <=> Dihydrolipoylprotein + 5,10-Methylenetetrahydrofolate + Ammonia (R04125, EC 2.1.2.10). Catalysed by glycine cleavage system T protein (aminomethyltransferase): gcvT (NP064_00310).
3. Dihydrolipoylprotein <=> Lipoylprotein. Dihydrolipoylprotein + NAD+ <=> Lipoylprotein + NADH + H+ (R03815, EC 1.8.1.4). Catalysed by dihydrolipoyl dehydrogenase: lpdA.
4. From the substrate of step 2: Glycine + Tetrahydrofolate => Ammonia + 5,10-Methylenetetrahydrofolate. Glycine + Tetrahydrofolate + NAD+ <=> 5,10-Methylenetetrahydrofolate + Ammonia + CO2 + NADH + H+ (R01221, EC 1.4.1.27). Catalysed by glycine cleavage system P protein (glycine dehydrogenase): gcvP; dihydrolipoyl dehydrogenase: lpdA; glycine cleavage system T protein (aminomethyltransferase): gcvT; glycine cleavage system H protein: gcvH (NP064_00315).

Further reactions:
  Links Enzyme N6-(dihydrolipoyl)lysine + 2-Methylpropanoyl-CoA and [Dihydrolipoyllysine-residue (2-methylpropanoyl)transferase] S-(2-methylpropanoyl)dihydrolipoyllysine. 2-Methylpropanoyl-CoA + Enzyme N6-(dihydrolipoyl)lysine <=> CoA + [Dihydrolipoyllysine-residue (2-methylpropanoyl)transferase] S-(2-methylpropanoyl)dihydrolipoyllysine (R02662, EC 2.3.1.168). Catalysed by 2-oxoisovalerate dehydrogenase E2 component (dihydrolipoyl transacylase): NP064_15725.
  Links Enzyme N6-(dihydrolipoyl)lysine + (S)-2-Methylbutanoyl-CoA and [Dihydrolipoyllysine-residue (2-methylpropanoyl)transferase] S-(2-methylbutanoyl)dihydrolipoyllysine. (S)-2-Methylbutanoyl-CoA + Enzyme N6-(dihydrolipoyl)lysine <=> CoA + [Dihydrolipoyllysine-residue (2-methylpropanoyl)transferase] S-(2-methylbutanoyl)dihydrolipoyllysine (R03174, EC 2.3.1.168). Catalysed by 2-oxoisovalerate dehydrogenase E2 component (dihydrolipoyl transacylase): NP064_15725.
  Links Enzyme N6-(dihydrolipoyl)lysine + 3-Methylbutanoyl-CoA and [Dihydrolipoyllysine-residue (2-methylpropanoyl)transferase] S-(3-methylbutanoyl)dihydrolipoyllysine. 3-Methylbutanoyl-CoA + Enzyme N6-(dihydrolipoyl)lysine <=> CoA + [Dihydrolipoyllysine-residue (2-methylpropanoyl)transferase] S-(3-methylbutanoyl)dihydrolipoyllysine (R04097, EC 2.3.1.168). Catalysed by 2-oxoisovalerate dehydrogenase E2 component (dihydrolipoyl transacylase): NP064_15725.
  2-Oxoglutarate + Thiamin diphosphate => 3-Carboxy-1-hydroxypropyl-ThPP. 2-Oxoglutarate + Thiamin diphosphate <=> 3-Carboxy-1-hydroxypropyl-ThPP + CO2 (R00621, EC 1.2.4.2). Catalysed by multifunctional 2-oxoglutarate metabolism enzyme: NP064_11640.
  3-Carboxy-1-hydroxypropyl-ThPP + Enzyme N6-(lipoyl)lysine <=> [Dihydrolipoyllysine-residue succinyltransferase] S-succinyldihydrolipoyllysine + Thiamin diphosphate (R03316, EC 1.2.4.2). Catalysed by multifunctional 2-oxoglutarate metabolism enzyme: NP064_11640.
  Links Thiamin diphosphate + 3-Methyl-2-oxobutanoic acid and 2-Methyl-1-hydroxypropyl-ThPP. 3-Methyl-2-oxobutanoic acid + Thiamin diphosphate <=> 2-Methyl-1-hydroxypropyl-ThPP + CO2 (R07599, EC 1.2.4.4). Catalysed by 2-oxoisovalerate dehydrogenase E1 component subunit alpha: pdhA (NP064_15735); 2-oxoisovalerate dehydrogenase E1 component subunit beta: NP064_15730.
  Links 2-Methyl-1-hydroxypropyl-ThPP + Enzyme N6-(lipoyl)lysine and Thiamin diphosphate + [Dihydrolipoyllysine-residue (2-methylpropanoyl)transferase] S-(2-methylpropanoyl)dihydrolipoyllysine. 2-Methyl-1-hydroxypropyl-ThPP + Enzyme N6-(lipoyl)lysine <=> [Dihydrolipoyllysine-residue (2-methylpropanoyl)transferase] S-(2-methylpropanoyl)dihydrolipoyllysine + Thiamin diphosphate (R07600, EC 1.2.4.4). Catalysed by 2-oxoisovalerate dehydrogenase E1 component subunit alpha: pdhA; 2-oxoisovalerate dehydrogenase E1 component subunit beta: NP064_15730.
  Links Thiamin diphosphate + 4-Methyl-2-oxopentanoate and 3-Methyl-1-hydroxybutyl-ThPP. 4-Methyl-2-oxopentanoate + Thiamin diphosphate <=> 3-Methyl-1-hydroxybutyl-ThPP + CO2 (R07601, EC 1.2.4.4). Catalysed by 2-oxoisovalerate dehydrogenase E1 component subunit alpha: pdhA; 2-oxoisovalerate dehydrogenase E1 component subunit beta: NP064_15730.
  Links 3-Methyl-1-hydroxybutyl-ThPP + Enzyme N6-(lipoyl)lysine and Thiamin diphosphate + [Dihydrolipoyllysine-residue (2-methylpropanoyl)transferase] S-(3-methylbutanoyl)dihydrolipoyllysine. 3-Methyl-1-hydroxybutyl-ThPP + Enzyme N6-(lipoyl)lysine <=> [Dihydrolipoyllysine-residue (2-methylpropanoyl)transferase] S-(3-methylbutanoyl)dihydrolipoyllysine + Thiamin diphosphate (R07602, EC 1.2.4.4). Catalysed by 2-oxoisovalerate dehydrogenase E1 component subunit alpha: pdhA; 2-oxoisovalerate dehydrogenase E1 component subunit beta: NP064_15730.
  Links Thiamin diphosphate + (S)-3-Methyl-2-oxopentanoic acid and 2-Methyl-1-hydroxybutyl-ThPP. (S)-3-Methyl-2-oxopentanoic acid + Thiamin diphosphate <=> 2-Methyl-1-hydroxybutyl-ThPP + CO2 (R07603, EC 1.2.4.4). Catalysed by 2-oxoisovalerate dehydrogenase E1 component subunit alpha: pdhA; 2-oxoisovalerate dehydrogenase E1 component subunit beta: NP064_15730.
  Links 2-Methyl-1-hydroxybutyl-ThPP + Enzyme N6-(lipoyl)lysine and Thiamin diphosphate + [Dihydrolipoyllysine-residue (2-methylpropanoyl)transferase] S-(2-methylbutanoyl)dihydrolipoyllysine. 2-Methyl-1-hydroxybutyl-ThPP + Enzyme N6-(lipoyl)lysine <=> [Dihydrolipoyllysine-residue (2-methylpropanoyl)transferase] S-(2-methylbutanoyl)dihydrolipoyllysine + Thiamin diphosphate (R07604, EC 1.2.4.4). Catalysed by 2-oxoisovalerate dehydrogenase E1 component subunit alpha: pdhA; 2-oxoisovalerate dehydrogenase E1 component subunit beta: NP064_15730.
  [Dihydrolipoyllysine-residue succinyltransferase] S-succinyldihydrolipoyllysine => Succinyl-CoA + Enzyme N6-(dihydrolipoyl)lysine. Succinyl-CoA + Enzyme N6-(dihydrolipoyl)lysine <=> CoA + [Dihydrolipoyllysine-residue succinyltransferase] S-succinyldihydrolipoyllysine (R02570, EC 2.3.1.61). Catalysed by multifunctional 2-oxoglutarate metabolism enzyme: NP064_11640.
  (R)-Lipoate => Lipoyl-AMP. ATP + (R)-Lipoate <=> Diphosphate + Lipoyl-AMP (R07770, EC 6.3.1.20). Catalysed by lipoate---protein ligase: NP064_05315.
  Octanoic acid => [Lipoyl-carrier protein E2]-N6-octanoyl-L-lysine. ATP + Octanoic acid + Lipoyl-carrier protein E2 <=> [Lipoyl-carrier protein E2]-N6-octanoyl-L-lysine + AMP + Diphosphate (R12429, EC 6.3.1.20). Catalysed by lipoate---protein ligase: NP064_05315.
  (R)-Lipoate => Lipoylprotein. ATP + (R)-Lipoate + Glycine cleavage system H <=> Lipoylprotein + AMP + Diphosphate (R12433, EC 6.3.1.20). Catalysed by lipoate---protein ligase: NP064_05315.
  Dihydrolipoate => Dihydrolipoyl-AMP. ATP + Dihydrolipoate <=> Dihydrolipoyl-AMP + Diphosphate (R12434). Catalysed by lipoate---protein ligase: NP064_05315.
  (R)-Lipoate => Enzyme N6-(lipoyl)lysine. ATP + (R)-Lipoate + Lipoyl-carrier protein E2 <=> Enzyme N6-(lipoyl)lysine + AMP + Diphosphate (R12449, EC 6.3.1.20). Catalysed by lipoate---protein ligase: NP064_05315.

Name of this pathway: Lipoic acid metabolism - Cellulomonas chengniuliangii
KEGG pathway cche00785
Class: Metabolism > Metabolism of cofactors and vitamins

Modules complete in this genome:
  Glycine cleavage system (M00621)
  Pyruvate oxidation, pyruvate => acetyl-CoA (M00307)
  Lipoic acid biosynthesis, plants and bacteria, octanoyl-ACP => dihydrolipoyl-E2/H (M00881)
